Pentose phosphate pathway in Metallosphaera cuprina Ar-4
Subsystem of KBase model GCF_000204925.1, a genome-scale metabolic model of Metallosphaera cuprina Ar-4. It holds 12 reactions and 11 genes.
The model file names no subsystems; reactions are grouped by the subsystem or pathway that their identifiers have in BiGG, VMH, KEGG or MetaCyc, so a group may be only a fragment of its pathway.

- NAD + beta-D-Glucose <-> NADH + H+ + Gluconolactone in the cytosol. beta-D-Glucose:NAD+ 1-oxoreductase (EC 1.1.1.118, 1.1.1.47), encoded by MCUP_RS04550.
- NADP + beta-D-Glucose <-> NADPH + H+ + Gluconolactone in the cytosol. beta-D-Glucose:NADP+ 1-oxoreductase (EC 1.1.1.119, 1.1.1.47), encoded by MCUP_RS04550.
- H2O + Gluconolactone -> H+ + GLCN in the cytosol. D-Glucono-1,5-lactone lactonohydrolase (EC 3.1.1.17), encoded by MCUP_RS04765.
- GLCN -> H2O + 2-keto-3-deoxygluconate in the cytosol. D-gluconate hydro-lyase (2-dehydro-3-deoxy-D-gluconate-forming) (EC 4.2.1.140, 4.2.1.39), encoded by MCUP_RS04540.
- ATP + 2-keto-3-deoxygluconate <-> ADP + H+ + 2-Keto-3-deoxy-6-phosphogluconate in the cytosol. ATP:2-dehydro-3-deoxy-D-gluconate 6-phosphotransferase (EC 2.7.1.178, 2.7.1.45), encoded by kdgK [MCUP_RS04740].
- 2-Keto-3-deoxy-6-phosphogluconate -> Pyruvate + Glyceraldehyde3-phosphate in the cytosol. 2-dehydro-3-deoxy-D-gluconate-6-phosphate D-glyceraldehyde-3-phosphate-lyase (EC 4.1.2.-, 4.1.2.14), no gene assigned.
- Glyceraldehyde3-phosphate + Sedoheptulose7-phosphate <-> ribose-5-phosphate + D-Xylulose5-phosphate in the cytosol. Sedoheptulose-7-phosphate:D-glyceraldehyde-3-phosphate glycolaldehyde transferase (EC 2.2.1.1), encoded by MCUP_RS02080 or MCUP_RS02075.
- ribose-5-phosphate <-> D-Ribulose5-phosphate in the cytosol. D-ribose-5-phosphate aldose-ketose-isomerase (EC 5.3.1.6), encoded by rpiA [MCUP_RS09680].
- Formaldehyde + D-Ribulose5-phosphate <-> D-arabino-6-Phospho-hex-3-ulose in the cytosol. D-arabino-hex-3-ulose-6-phosphate formaldehyde-lyase (D-ribulose-5-phosphate-forming) (EC 4.1.2.43), encoded by MCUP_RS08700.
- ATP + D-Ribose <-> ADP + H+ + ribose-5-phosphate in the cytosol. ATP:D-ribose 5-phosphotransferase (EC 2.7.1.15), encoded by MCUP_RS07070 and rbsK [MCUP_RS08910].
- ATP + ribose-5-phosphate <-> AMP + H+ + PRPP in the cytosol. ATP:D-ribose-5-phosphate diphosphotransferase (EC 2.7.6.1), encoded by prs [MCUP_RS02270].
- ADP + H+ + deoxyribose-5-phosphate <-> ATP + Thyminose in the cytosol. Deoxyribokinase (EC 2.7.1.15), encoded by MCUP_RS07070 and rbsK [MCUP_RS08910].

Genes: MCUP_RS04540, MCUP_RS04550, rpiA, MCUP_RS07070, rbsK, kdgK, MCUP_RS08700, prs, MCUP_RS02080, MCUP_RS02075, MCUP_RS04765